Peptide ligand-binding receptors

Organism: Mus musculus
Source: Reactome R-MMU-375276

Inferred computationally, by protein orthology, from the curated human pathway; names of forms and residue numbers follow that pathway's proteins.

Evidence (PubMed): 14576899, 16918325, 16612131, 15734727, 16847439, 14507421, 12432945, 10977869, 17293890, 17604107, 12895595

Part of: Class A/1 (Rhodopsin-like receptors)
Sub-pathways:
- Chemokine receptors bind chemokines
- Orexin and neuropeptides FF and QRFP bind to their respective receptors
- Tachykinin receptors bind tachykinins
- Formyl peptide receptors bind formyl peptides and many other ligands
- Vasopressin-like receptors
- Relaxin receptors

Steps, following the curated links (steps without a link are placed after those that make their inputs):

1. ARBs bind AGTR1
AGTR1 (Agtr1a) [plasma membrane] + ARBs [extracellular region] => ARBs:AGTR1 [plasma membrane]
Where:
  ARBs = any of candesartan, eprosartan, irbesartan, losartan, olmesartan, telmisartan, valsartan, forasartan
  candesartan = candesartan [Guide to Pharmacology:587]
  eprosartan = eprosartan [Guide to Pharmacology:588]
  irbesartan = irbesartan [Guide to Pharmacology:589]
  losartan = losartan [Guide to Pharmacology:590]
  olmesartan = olmesartan [Guide to Pharmacology:591]
  telmisartan = telmisartan [Guide to Pharmacology:592]
  valsartan = valsartan [Guide to Pharmacology:3937]
  forasartan = forasartan [Guide to Pharmacology:6896]
  ARBs:AGTR1 = complex of AGTR1 (Agtr1a), ARBs
Evidence (PubMed): 21421652, 7717281, 23946449, 11967728, 8913546, 9156352, 19922995, 24124375, 14749145, 10854085, 9322828, 11800061, 11759645, 11683476, 10451039, 11021956

2. AGT(25-32) binds to AGTR1
AGTR1 (Agtr1a) [plasma membrane] + AGT(25-32) [extracellular region] => AGTR1:AGT(25-32) [plasma membrane]
Negative regulators: ARBs:AGTR1 [plasma membrane]
Where:
  AGTR1:AGT(25-32) = complex of AGTR1 (Agtr1a), AGT(25-32)
Evidence (PubMed): 1567413
Follows, from another pathway: Angiotensin-converting Enzyme Hydrolyzes Angiotensin I to Yield Angiotensin II (in Metabolism of Angiotensinogen to Angiotensins); Secreted Angiotensin-converting Enzyme Hydrolyzes Angiotensin I to Yield Angiotensin II (in Metabolism of Angiotensinogen to Angiotensins)
Leads on, in another pathway, to: Liganded Gi-activating GPCRs bind inactive heterotrimeric G-protein Gi (in G alpha (i) signalling events); Liganded Gq-activating GPCRs bind inactive heterotrimeric Gq (in G alpha (q) signalling events)

3. ECE1 cleaves EDN1(53-90)
EDN1(53-90) => EDN1
Location: extracellular region
Enzyme or catalyst: ECE1 [plasma membrane], metalloendopeptidase activity (EC 3.4.24.-)
Evidence (PubMed): 12056551, 8062389, 10462527, 26956245, 9396733
Followed by: step 6, step 5

4. XK:KEL:Zn2+ cleaves EDN3
EDN3(97-238) => EDN3(97-117) + EDN3(118-238)
Location: extracellular region
Enzyme or catalyst: XK:KEL:Zn2+ [plasma membrane], metalloendopeptidase activity (EC 3.4.24.-)
Where:
  XK:KEL:Zn2+ = complex of KEL, XK, Zn2+
Evidence (PubMed): 10438732, 9593744
Followed by: step 6, step 5

5. EDNRA binds EDNs
EDNs [extracellular region] + EDNRA [plasma membrane] => EDNRA:EDNs [plasma membrane]
Where:
  EDNs = any of EDN1, EDN2, EDN3(97-117)
  EDNRA:EDNs = complex of EDNs, EDNRA
Evidence (PubMed): 8440682, 1719979, 2649896

6. EDNRA,EDNRB bind EDNs
EDNs [extracellular region] + EDNRA,EDNRB [plasma membrane] => EDNRA,EDNRB:EDNs [plasma membrane]
Where:
  EDNRA,EDNRB = any of EDNRA, EDNRB
  EDNRA,EDNRB:EDNs = complex of EDNs, EDNRA,EDNRB
Evidence (PubMed): 8440682, 1719979, 1710450, 2649896

7. Neurotensin receptors can bind neurotensins
NTSR1,NTSR2 [plasma membrane] + NTS(151-163) [extracellular region] => NTSR1,NTSR2:NTS(151-163) [plasma membrane]
Where:
  NTSR1,NTSR2 = any of NTSR1, NTSR2
  NTSR1,NTSR2:NTS(151-163) = complex of NTSR1,NTSR2, NTS(151-163)
Evidence (PubMed): 9530155, 9851594, 8381365

8. Bombesin-like receptors bind bombesin homologues
Bombesin-like peptide [extracellular region] + Bombesin-like receptor [plasma membrane] => Bombesin-like receptor:bombesin-like peptide [plasma membrane]
Where:
  Bombesin-like peptide = any of GRP(24-50), NMB(47-56)
  Bombesin-like receptor = any of GRPR, NMBR, BRS3
  Bombesin-like receptor:bombesin-like peptide = complex of Bombesin-like peptide, Bombesin-like receptor
Evidence (PubMed): 3003116, 1655761, 8383682, 2458345
Leads on, in another pathway, to: Liganded Gq-activating GPCRs bind inactive heterotrimeric Gq (in G alpha (q) signalling events)

9. Neurolysin degrades neurotensin
NTS(151-163) => NTS(161-163) + NTS(151-160)
Location: extracellular region
Enzyme or catalyst: NLN, metalloendopeptidase activity (EC 3.4.24.-)
Evidence (PubMed): 9208137, 21458920, 24164478, 27496565, 3525564, 12372844, 7592986, 24386939

10. Bradykinin receptors B1 and B2 bind to bradykinin
Kng2(381-389) [extracellular region] + BDKRB1,BDKRB2 [plasma membrane] => Bradykinin receptor:Bradykinin [plasma membrane]
Where:
  BDKRB1,BDKRB2 = any of BDKRB1, BDKRB2
  Bradykinin receptor:Bradykinin = complex of Kng2(381-389), BDKRB1,BDKRB2
Evidence (PubMed): 1314587, 8063797, 18127230, 3366244
Leads on, in another pathway, to: Liganded Gi-activating GPCRs bind inactive heterotrimeric G-protein Gi (in G alpha (i) signalling events); Liganded Gq-activating GPCRs bind inactive heterotrimeric Gq (in G alpha (q) signalling events)

11. Cholecystokinin receptors bind cholecystokinin
CCKAR,CCKBR [plasma membrane] + CCK [extracellular region] => CCKAR,CCKBR:CCK [plasma membrane]
Where:
  CCKAR,CCKBR = any of CCKAR, CCKBR
  CCKAR,CCKBR:CCK = complex of CCKAR,CCKBR, CCK
Evidence (PubMed): 3856870, 1280419, 8503909

12. EDNRA, EDNRB bind EDNR antagonists
non-selective ERAs [extracellular region] + EDNRA,EDNRB [plasma membrane] => EDNRA,EDNRB:non-selective ERAs [plasma membrane]
Where:
  non-selective ERAs = any of macitentan, bosentan
  macitentan = macitentan [Guide to Pharmacology:7352]
  bosentan = bosentan [Guide to Pharmacology:3494]
  EDNRA,EDNRB:non-selective ERAs = complex of non-selective ERAs, EDNRA,EDNRB
Evidence (PubMed): 33314936, 8823230, 8035319, 24906252

13. GPR37L binds prosaposin
Gpr37l1 [plasma membrane] + PSAP(326-340) [extracellular region] => GPR37L1:Prosaposin fragments [plasma membrane]
Where:
  GPR37L1:Prosaposin fragments = complex of Gpr37l1, PSAP(326-340)
Evidence (PubMed): 23690594
Leads on, in another pathway, to: Liganded Gi-activating GPCRs bind inactive heterotrimeric G-protein Gi (in G alpha (i) signalling events)

14. NMUR2 binds neuromedin-S
NMS [extracellular region] + NMUR2 [plasma membrane] => NMUR2:NMS [plasma membrane]
Where:
  NMUR2:NMS = complex of NMS, NMUR2
Evidence (PubMed): 10899166
Leads on, in another pathway, to: Liganded Gi-activating GPCRs bind inactive heterotrimeric G-protein Gi (in G alpha (i) signalling events); Liganded Gq-activating GPCRs bind inactive heterotrimeric Gq (in G alpha (q) signalling events)

15. Galanin receptors can bind galanin
GAL [extracellular region] + GALR1-3 [plasma membrane] => GALR1-3:GAL [plasma membrane]
Where:
  GALR1-3 = any of GALR1, GALR2, GALR3
  GALR1-3:GAL = complex of GAL, GALR1-3
Evidence (PubMed): 9722565, 7524088, 9685625, 1722333, 9832121, 1710578

16. Prokineticin receptors bind prokineticin
PROKR1,PROKR2 [plasma membrane] + PROK1,PROK2 [extracellular region] => PROKR1,PROKR2:PROK1,PROK2 [plasma membrane]
Where:
  PROKR1,PROKR2 = any of PROKR1, PROKR2
  PROK1,PROK2 = any of PROK1, PROK2
  PROKR1,PROKR2:PROK1,PROK2 = complex of PROKR1,PROKR2, PROK1,PROK2
Evidence (PubMed): 12427552, 12054613, 11259612
Leads on, in another pathway, to: Liganded Gq-activating GPCRs bind inactive heterotrimeric Gq (in G alpha (q) signalling events)

17. ECE2 cleaves EDN1(53-90)
EDN1(53-90) => EDN1
Location: transport vesicle
Enzyme or catalyst: ECE2 (Eef1ece2) [transport vesicle membrane], metalloendopeptidase activity (EC 3.4.24.-)
Evidence (PubMed): 10811845, 11718899, 12560336, 26956245, 7797512, 10222335

18. Neuropeptide Y receptors can bind neuropeptide Y-related peptides
NPY receptor ligands [extracellular region] + Neuropeptide Y receptors [plasma membrane] => Neuropeptide Y receptors:NPY receptor ligands [plasma membrane]
Where:
  NPY receptor ligands = any of NPY, PPY(30-65), PYY(29-64)
  Neuropeptide Y receptors = any of NPY1R, NPY2R, Npy4r, NPY5R
  Neuropeptide Y receptors:NPY receptor ligands = complex of NPY receptor ligands, Neuropeptide Y receptors
Evidence (PubMed): 7592911, 6589611, 6373251, 3202875, 10461880, 7592910, 1317848

19. Nociceptin receptor binds to nociceptin
OPRL1 [plasma membrane] + PNOC(130-146) [extracellular region] => Nociceptin receptor:Nociceptin [plasma membrane]
Where:
  Nociceptin receptor:Nociceptin = complex of OPRL1, PNOC(130-146)
Evidence (PubMed): 8137918, 9521323, 8710928
Leads on, in another pathway, to: Liganded Gi-activating GPCRs bind inactive heterotrimeric G-protein Gi (in G alpha (i) signalling events)

20. Thyrotropin-releasing hormone receptor binds thyrotropin
TRH(227-229) [extracellular region] + TRHR [plasma membrane] => TRH:TRHR [plasma membrane]
Where:
  TRH:TRHR = complex of TRH(227-229), TRHR
Evidence (PubMed): 8395824
Leads on, in another pathway, to: Liganded Gq-activating GPCRs bind inactive heterotrimeric Gq (in G alpha (q) signalling events)

21. Neuropeptide S receptor binds neuropeptide S
NPS [extracellular region] + NPSR1 [plasma membrane] => NPSR1:NPS [plasma membrane]
Where:
  NPSR1:NPS = complex of NPS, NPSR1
Evidence (PubMed): 14757815, 15312648, 15947423, 17613937, 15941840
Leads on, in another pathway, to: Liganded Gq-activating GPCRs bind inactive heterotrimeric Gq (in G alpha (q) signalling events)

22. Melanin-concentrating hormone receptors bind MCH
MCHR1 [plasma membrane] + PMCH(147-165) [extracellular region] => MCHR1,MCHR2:PMCH(147-165) [plasma membrane]
Where:
  MCHR1,MCHR2:PMCH(147-165) = complex of MCHR1, PMCH(147-165)
Evidence (PubMed): 10421367, 10421368, 11562423, 12036292
Leads on, in another pathway, to: Liganded Gi-activating GPCRs bind inactive heterotrimeric G-protein Gi (in G alpha (i) signalling events)

23. C3a receptor binds anaphylatoxin C3a
C3(672-748) [extracellular region] + C3AR1 [plasma membrane] => C3AR1:C3a [plasma membrane]
Where:
  C3AR1:C3a = complex of C3(672-748), C3AR1
Evidence (PubMed): 19601884, 8702752, 19477527
Follows, from another pathway: Cleavage of C3 by C3 convertases (in Activation of C3 and C5)
Leads on, in another pathway, to: Liganded Gi-activating GPCRs bind inactive heterotrimeric G-protein Gi (in G alpha (i) signalling events)

24. EDNRA binds selective ERAs
selective ERAs [extracellular region] + EDNRA [plasma membrane] => EDNRA:selective ERAs [plasma membrane]
Where:
  selective ERAs = any of ambrisentan, sitaxsentan
  ambrisentan = ambrisentan [Guide to Pharmacology:3951]
  sitaxsentan = sitaxsentan [Guide to Pharmacology:3950]
  EDNRA:selective ERAs = complex of selective ERAs, EDNRA
Evidence (PubMed): 33314936, 32985601, 9171878, 15139756

25. ACTH binds MC2R
MC2R [plasma membrane] + POMC(138-176) [extracellular region] => POMC(138-176):MC2R [plasma membrane]
Where:
  POMC(138-176):MC2R = complex of MC2R, POMC(138-176)
Evidence (PubMed): 14463577, 1325670, 8463333

26. C5AR2 binds anaphylatoxins and thier desArginated derivatives
C5AR2 [plasma membrane] + C5AR2 ligands [extracellular region] => C5AR2:C5AR2 ligands [plasma membrane]
Where:
  C5AR2 ligands = any of C5 (Hc)(678-751), C3(672-748)
  C5AR2:C5AR2 ligands = complex of C5AR2, C5AR2 ligands
Evidence (PubMed): 11773063, 12540846, 19641221, 17068344

27. Neuromedin-U receptors bind neuromedins U, S
NMUR1,NMUR2 [plasma membrane] + NMU [extracellular region] => NMUR1,NMUR2:NMU [plasma membrane]
Where:
  NMUR1,NMUR2 = any of NMUR1, NMUR2
  NMUR1,NMUR2:NMU = complex of NMUR1,NMUR2, NMU
Evidence (PubMed): 10899166
Leads on, in another pathway, to: Liganded Gi-activating GPCRs bind inactive heterotrimeric G-protein Gi (in G alpha (i) signalling events); Liganded Gq-activating GPCRs bind inactive heterotrimeric Gq (in G alpha (q) signalling events)

28. Urotensin-2 receptor binds urotensin-2 and 2B
UTS2,UTS2B [extracellular region] + UTS2R [plasma membrane] => UTSR:UTS2,UTS2B [plasma membrane]
Where:
  UTS2,UTS2B = any of UTS2, UTS2B
  UTSR:UTS2,UTS2B = complex of UTS2,UTS2B, UTS2R
Evidence (PubMed): 14550283, 10499587
Leads on, in another pathway, to: Liganded Gq-activating GPCRs bind inactive heterotrimeric Gq (in G alpha (q) signalling events)

29. Proteinase-activated receptors can bind thrombin
Proteinase-activated receptors [plasma membrane] + activated thrombin (factor IIa) [extracellular region] => Thrombin:Proteinase-activated receptors [plasma membrane]
Where:
  Proteinase-activated receptors = any of F2R(27-425), F2RL2(22-374), F2RL3(18-385), F2RL1(37-397)
  activated thrombin (factor IIa) = complex of F2(315-363), F2(364-622), 6 Ca2+
  Thrombin:Proteinase-activated receptors = complex of Proteinase-activated receptors, activated thrombin (factor IIa)
Evidence (PubMed): 10079109, 8615752, 873923

30. Prolactin-releasing hormone receptor binds PRH
PRLH(34-53) [extracellular region] + PRLHR [plasma membrane] => PRLHR:PRLH peptides [plasma membrane]
Where:
  PRLHR:PRLH peptides = complex of PRLH(34-53), PRLHR
Evidence (PubMed): 11030716, 8666380, 10498338, 9607765

31. AGT(25-32) binds to AGTR2
AGT(25-32) [extracellular region] + AGTR2 [plasma membrane] => AGTR2:AGT(25-32) [plasma membrane]
Where:
  AGTR2:AGT(25-32) = complex of AGT(25-32), AGTR2
Evidence (PubMed): 8185599
Follows, from another pathway: Angiotensin-converting Enzyme Hydrolyzes Angiotensin I to Yield Angiotensin II (in Metabolism of Angiotensinogen to Angiotensins); Secreted Angiotensin-converting Enzyme Hydrolyzes Angiotensin I to Yield Angiotensin II (in Metabolism of Angiotensinogen to Angiotensins)
Leads on, in another pathway, to: Liganded Gi-activating GPCRs bind inactive heterotrimeric G-protein Gi (in G alpha (i) signalling events); Liganded Gq-activating GPCRs bind inactive heterotrimeric Gq (in G alpha (q) signalling events)

32. G protein-coupled estrogen receptor 1 binds estrogen non-classically
ESTG [extracellular region] + GPER1 [plasma membrane] => GPER1:ESTG [plasma membrane]
Where:
  ESTG = estrogen
  GPER1:ESTG = complex of ESTG, GPER1
Evidence (PubMed): 15539556, 9070864
Leads on, in another pathway, to: Liganded Gi-activating GPCRs bind inactive heterotrimeric G-protein Gi (in G alpha (i) signalling events)

33. GPCR neuropeptide receptor binds neuropeptides B and W
NPBWR1 [plasma membrane] + Neuropeptides B/W [extracellular region] => Neuropeptides B/W receptor:neuropeptides B/W [plasma membrane]
Where:
  Neuropeptides B/W = any of NPB(25-48), NPW(33-55)
  Neuropeptides B/W receptor:neuropeptides B/W = complex of NPBWR1, Neuropeptides B/W
Evidence (PubMed): 12719537, 7590751
Leads on, in another pathway, to: Liganded Gi-activating GPCRs bind inactive heterotrimeric G-protein Gi (in G alpha (i) signalling events)

34. Melanocortin receptors bind melanocortins
Melanocortin receptors [plasma membrane] + POMC(138-150) [extracellular region] => MSH:Melanocortin receptors [plasma membrane]
Where:
  Melanocortin receptors = any of MC1R, MC3R(1-323) (Mc3r), MC4R, MC5R
  MSH:Melanocortin receptors = complex of Melanocortin receptors, POMC(138-150)
Evidence (PubMed): 1325670, 6274691

35. Somatostatin receptors bind somatostatin and cortistatin
Somatostatin receptors [plasma membrane] + Somatostatin, cortistatin [extracellular region] => Somatostatin receptor:somatostatin [plasma membrane]
Where:
  Somatostatin receptors = any of SSTR1, SSTR2, SSTR3, SSTR4, SSTR5
  Somatostatin, cortistatin = any of Somatostatin, CORT(89-105)
  Somatostatin = any of Sst(103-116), Sst(89-116)
  Somatostatin receptor:somatostatin = complex of Somatostatin receptors, Somatostatin, cortistatin
Evidence (PubMed): 6126875, 1346068, 7792934, 8373420, 1337145
Leads on, in another pathway, to: Liganded Gi-activating GPCRs bind inactive heterotrimeric G-protein Gi (in G alpha (i) signalling events)

36. GPR37 binds prosaptide
GPR37 [plasma membrane] + PSAP(326-340) [extracellular region] => GPR37:PSAP fragments [plasma membrane]
Where:
  GPR37:PSAP fragments = complex of GPR37, PSAP(326-340)
Evidence (PubMed): 23690594
Leads on, in another pathway, to: Liganded Gi-activating GPCRs bind inactive heterotrimeric G-protein Gi (in G alpha (i) signalling events)

37. Apelin receptor binds to apelin
APLNR [plasma membrane] + APLN(65-77) [extracellular region] => APLNR:Apelin peptides [plasma membrane]
Where:
  APLNR:Apelin peptides = complex of APLNR, APLN(65-77)
Evidence (PubMed): 8294032, 9792798
Leads on, in another pathway, to: Liganded Gi-activating GPCRs bind inactive heterotrimeric G-protein Gi (in G alpha (i) signalling events)

38. C5a receptor binds C5a anaphylatoxin
C5AR1 [plasma membrane] + C5 (Hc)(678-751) [extracellular region] => C5AR1:C5a [plasma membrane]
Where:
  C5AR1:C5a = complex of C5AR1, C5 (Hc)(678-751)
Evidence (PubMed): 690134, 1847994
Follows, from another pathway: Activation of C5 (in Activation of C3 and C5)
Leads on, in another pathway, to: Liganded Gi-activating GPCRs bind inactive heterotrimeric G-protein Gi (in G alpha (i) signalling events)

39. The Kiss receptor GPR54 binds kisspeptin
KISS1R [plasma membrane] + KISS1(68-121) [extracellular region] => KISS1R:KISS1(68-121) [plasma membrane]
Where:
  KISS1R:KISS1(68-121) = complex of KISS1R, KISS1(68-121)
Evidence (PubMed): 11385580, 14573733, 10100623, 11457843

40. Opioid receptors bind opioid peptides
Opioid receptors [plasma membrane] + Opioid ligands [extracellular region] => Opioid receptor:opioid ligand [plasma membrane]
Where:
  Opioid receptors = any of OPRD1, OPRM1, Oprk1
  Opioid ligands = any of POMC(237-267), PDYN(207-238), PENK(230-234)
  Opioid receptor:opioid ligand = complex of Opioid receptors, Opioid ligands
Evidence (PubMed): 9422738, 7905839, 6128656, 195688, 8201839, 7057924, 6274691, 6281660, 7624359
Leads on, in another pathway, to: Liganded Gi-activating GPCRs bind inactive heterotrimeric G-protein Gi (in G alpha (i) signalling events)

Genes (sub-pathways included) (190): 2182, 2213, Ackr2, Ackr3, Ackr4, Agt, Agtr1a, Agtr2, Anxa1, Apln, Aplnr, App, Avp, Avpr1a, Avpr1b, Avpr2, Bdkrb1, Bdkrb2, Brs3, C3, C3ar1, C5ar1, C5ar2, Cck, Cckar, Cckbr, Ccl1, Ccl11, Ccl12, Ccl17, Ccl19, Ccl20, Ccl21a, Ccl21b, Ccl22, Ccl25, Ccl27a, Ccl28, Ccl3, Ccl4, Ccl5, Ccl6, Ccl7, Ccl9, Ccr10, Ccr3, Ccr4, Ccr5, Ccr6, Ccr7, Ccr8, Ccr9, Ccrl2, Cort, Cx3cl1, Cx3cr1, Cxcl1, Cxcl10, Cxcl11, Cxcl12, Cxcl13, Cxcl16, Cxcl2, Cxcl3, Cxcl5, Cxcl9, Cxcr1, Cxcr2, Cxcr3, Cxcr4, Cxcr5, Cxcr6, Ece1, Edn1, Edn2, Edn3, Ednra, Ednrb, Eef1ece2, F2, F2r, F2rl1, F2rl2, F2rl3, Fpr-rs3, Fpr-rs4, Fpr-rs6, Fpr-rs7, Fpr1, Fpr2, Fpr3, Gal, Galr1, Galr2, Galr3, Gper1, Gpr37, Gpr37l1, Grp, Grpr, Hc, Hcrt, Hcrtr1, Hcrtr2, Hebp1, Insl3, Insl5, Kel, Kiss1, Kiss1r, Kng2, Mc1r, Mc2r, Mc3r, Mc4r, Mc5r, Mchr1, Nln, Nmb, Nmbr, Nms, Nmu, Nmur1, Nmur2, Npb, Npbwr1, Npff, Npffr1, Npffr2, Nps, Npsr1, Npw, Npy, Npy1r, Npy2r, Npy4r, Npy5r, Nts, Ntsr1, Ntsr2, Oprd1, Oprk1, Oprl1, Oprm1, Oxt, Oxtr, Pdyn, Penk, Pf4, Pmch, Pnoc, Pomc, Ppbp, Ppy, Prlh, Prlhr, Prok1, Prok2, Prokr1, Prokr2, Psap, Pyy, Qrfp, Qrfpr, Qrfprl, Rln1, Rln3, Rxfp1, Rxfp2, Rxfp3, Rxfp4, Sst, Sstr1, Sstr2, Sstr3, Sstr4, Sstr5, Tac1, Tac2, Tacr1, Tacr2, Tacr3, Trh, Trhr, Uts2, Uts2b, Uts2r, Xcl1, Xcr1, Xk